L-arginine biosynthesis in Paracoccus alkanivorans

Class: Amino-acid biosynthesis. Proteins placed by automatic annotation (unreviewed entries).

Sub-pathway: N(2)-acetyl-L-ornithine from L-glutamate
Step 1 of 4: amino-acid N-acetyltransferase (EC 2.3.1.1); glutamate N-acetyltransferase (EC 2.3.1.35). Genes: argJ (C9E81_14390, A0A3M0MSN7)
  L-glutamate + acetyl-CoA = N-acetyl-L-glutamate + CoA + H(+) [RHEA:24292]
  N(2)-acetyl-L-ornithine + L-glutamate = N-acetyl-L-glutamate + L-ornithine [RHEA:15349]
Step 2 of 4: acetylglutamate kinase (EC 2.7.2.8). Genes: argB (C9E81_09225, A0A3M0MCB4)
  N-acetyl-L-glutamate + ATP = N-acetyl-L-glutamyl 5-phosphate + ADP [RHEA:14629]
Step 3 of 4: N-acetyl-gamma-glutamyl-phosphate reductase (EC 1.2.1.38). Genes: argC (C9E81_11095, A0A3M0MDA1)
  N-acetyl-L-glutamate 5-semialdehyde + phosphate + NADP(+) = N-acetyl-L-glutamyl 5-phosphate + NADPH + H(+) [RHEA:21588]
Step 4 of 4: acetylornithine transaminase (EC 2.6.1.11). Genes: argD (C9E81_14040, A0A3M0MSH9)
  N(2)-acetyl-L-ornithine + 2-oxoglutarate = N-acetyl-L-glutamate 5-semialdehyde + L-glutamate [RHEA:18049]

Sub-pathway: carbamoyl phosphate from bicarbonate
Step 1 of 1: carbamoyl-phosphate synthase (glutamine-hydrolyzing) (EC 6.3.5.5). Genes: carA (C9E81_16950, A0A3M0M614)
  hydrogencarbonate + L-glutamine + 2 ATP + H2O = carbamoyl phosphate + L-glutamate + 2 ADP + phosphate + 2 H(+) [RHEA:18633]
  L-glutamine + H2O = L-glutamate + NH4(+) [RHEA:15889]
Step 1 of 1: carbamoyl-phosphate synthase (glutamine-hydrolyzing) (EC 6.3.5.5); carbamoyl-phosphate synthase (ammonia) (EC 6.3.4.16). Genes: carB (C9E81_09895, A0A3M0MIQ9)
  hydrogencarbonate + L-glutamine + 2 ATP + H2O = carbamoyl phosphate + L-glutamate + 2 ADP + phosphate + 2 H(+) [RHEA:18633]
  hydrogencarbonate + NH4(+) + 2 ATP = carbamoyl phosphate + 2 ADP + phosphate + 2 H(+) [RHEA:18029]

Sub-pathway: L-arginine from L-ornithine and carbamoyl phosphate
Step 2 of 3: argininosuccinate synthase (EC 6.3.4.5). Genes: argG (C9E81_14260, A0A3M0MDB9)
  L-citrulline + L-aspartate + ATP = 2-(N(omega)-L-arginino)succinate + AMP + diphosphate + H(+) [RHEA:10932]
Step 3 of 3: argininosuccinate lyase (EC 4.3.2.1). Genes: argH (C9E81_14130, A0A3M0M9T3), C9E81_03145 (A0A3M0MJJ7)
  2-(N(omega)-L-arginino)succinate = fumarate + L-arginine [RHEA:24020]
